7,8-dihydroneopterin triphosphate biosynthesis in Actinophytocola algeriensis

Class: Cofactor biosynthesis. Proteins placed by automatic annotation (unreviewed entries).

Sub-pathway: 7,8-dihydroneopterin triphosphate from GTP
Step 1 of 1: GTP cyclohydrolase I (EC 3.5.4.16). Genes: folE (FHR82_003436, A0A7W7VEG3)
  GTP + H2O = 7,8-dihydroneopterin 3'-triphosphate + formate + H(+) [RHEA:17473]
